Organism: Pelodictyon luteolum DSM 273, genome GCF_000012485.1 (Chlorobiota); 7 of 9 orthologous groups of one pathway present.

- SecA, Preprotein translocase subunit SecA (COG0653): PLUT_RS05675 (WP_011357822.1, 1024 aa)
- SecE, Preprotein translocase subunit SecE (COG0690): PLUT_RS10160 (WP_011358680.1, 63 aa)
- SecG, Protein translocase subunit SecG (COG1314): PLUT_RS03765 (WP_011357471.1, 114 aa)
- SecY, Preprotein translocase subunit SecY (COG0201): PLUT_RS01055 (WP_011356965.1, 443 aa)
- Srp, Signal recognition particle GTPase Srp/Ffh (COG0541): PLUT_RS05050 (WP_011357701.1, 449 aa)
- FtsY, Signal recognition particle GTPase FtsY (COG0552): PLUT_RS09930 (WP_011358637.1, 317 aa)
- YidC, Membrane protein insertase Oxa1/YidC/SpoIIIJ (COG0706): PLUT_RS10995 (WP_011358841.1, 585 aa)
Not found in this genome: SecB (COG1952), Oxa1 (COG1422)

Pathway or system: Sec pathway.
